Organism: Lachancea nothofagi CBS 11611. Proteins placed by automatic annotation (unreviewed entries).

Sub-pathway: ergosterol from zymosterol
Step 1 of 5: sterol 24-C-methyltransferase (EC 2.1.1.41). Genes: LANO_0D03642G (A0A1G4JFS5)
  zymosterol + S-adenosyl-L-methionine = fecosterol + S-adenosyl-L-homocysteine + H(+) [RHEA:21128]

Not placed at a step:
Other members. Genes: LANO_0A02454G (A0A1G4INK4)

Pathway: ergosterol biosynthesis (steroid metabolism) in Lachancea nothofagi CBS 11611.
